A KEGG organism pathway
Organism: Populus euphratica (Euphrates poplar) (Eukaryotes > Plants > Eudicots > Willow family)
Derived from the reference map by orthology, which does not show that the pathway is active here.

[Reactions]
  (Glc)3 (GlcNAc)2 (Man)9 (PP-Dol)1 + Protein asparagine => Dolichyl diphosphate + (Glc)3 (GlcNAc)2 (Man)9 (Asn)1. Protein asparagine + G00008 <=> Dolichyl diphosphate + G00009 (R05976, EC 2.4.99.18). Catalysed by dolichyl-diphosphooligosaccharide---protein glycosyltransferase: STT3A (105142414), 105142016, 105110361; dolichyl-diphosphooligosaccharide---protein glycosyltransferase subunit 1 (ribophorin I): 105132821, 105137106, 105130764, 105137211; dolichyl-diphosphooligosaccharide---protein glycosyltransferase subunit 2 (ribophorin II): 105128734, 105110640; dolichyl-diphosphooligosaccharide---protein glycosyltransferase subunit DAD1/OST2: 105121516, DAD2 (105128237); dolichyl-diphosphooligosaccharide---protein glycosyltransferase subunit DDOST/WBP1: 105126527, 105107646; dolichyl-diphosphooligosaccharide---protein glycosyltransferase subunit MAGT1/TUSC3: 105108191; oligosaccharyltransferase complex subunit OSTC: 105120958, 105122574, 105117125; transmembrane protein 258: 105116890, 105110121, 105128339.
  (GlcNAc)2 (Man)9 (Asn)1 => (GlcNAc)2 (Man)8 (Asn)1. H2O + G00011 <=> D-Mannose + G10694 (R06722, EC 3.2.1.209). Catalysed by endoplasmic reticulum Man9GlcNAc2 1,2-alpha-mannosidase: MNS3 (105118639).
  (GlcNAc)2 (Man)8 (Asn)1 => (GlcNAc)2 (Man)5 (Asn)1. G10694 + 3 H2O <=> G00012 + 3 D-Mannose (R12479, EC 3.2.1.113). Catalysed by mannosyl-oligosaccharide alpha-1,2-mannosidase: 105141164, 105131659, 105120946.
  (GlcNAc)2 (Man)5 (Asn)1 => (GlcNAc)3 (Man)5 (Asn)1. UDP-N-acetyl-D-glucosamine + G00012 <=> UDP + G00013 (R05983, EC 2.4.1.101). Catalysed by alpha-1,3-mannosyl-glycoprotein beta-1,2-N-acetylglucosaminyltransferase: 105108312, CGL1 (105136978).
  (GlcNAc)3 (Man)5 (Asn)1 => (GlcNAc)3 (Man)3 (Asn)1. G00013 + 2 H2O <=> G00014 + 2 alpha-D-Mannose (R05984, EC 3.2.1.114). Catalysed by alpha-mannosidase II: 105114251, GMII (105141682).
  (GlcNAc)3 (Man)3 (Asn)1 => (GlcNAc)4 (Man)3 (Asn)1. UDP-N-acetyl-D-glucosamine + G00014 <=> UDP + G00015 (R05985, EC 2.4.1.143). Catalysed by alpha-1,6-mannosyl-glycoprotein beta-1,2-N-acetylglucosaminyltransferase: 105115112.
  (GlcNAc)4 (Man)3 (Asn)1 => (GlcNAc)4 (Man)3 (Xyl)1 (Asn)1. UDP-D-xylose + G00015 <=> UDP + G00179 (R06016, EC 2.4.2.38). Catalysed by glycoprotein 2-beta-D-xylosyltransferase: XYLT (105116937).
  (GlcNAc)4 (Man)3 (Xyl)1 (Asn)1 => (GlcNAc)4 (LFuc)1 (Man)3 (Xyl)1 (Asn)1. GDP-L-fucose + G00179 <=> GDP + G13056 (R09318, EC 2.4.1.214). Catalysed by glycoprotein 3-alpha-L-fucosyltransferase: FUT11 (105108067).
  (GlcNAc)3 (LFuc)1 (Man)3 (Asn)1 => (GlcNAc)3 (LFuc)2 (Man)3. GDP-L-fucose + G10770 <=> GDP + G05477 (R11318, EC 2.4.1.214). Catalysed by glycoprotein 3-alpha-L-fucosyltransferase: FUT11.
  UDP-N-acetyl-D-glucosamine + N-Acetyl-D-glucosaminyldiphosphodolichol <=> UDP + N,N'-Chitobiosyldiphosphodolichol (R05970, EC 2.4.1.141). Catalysed by beta-1,4-N-acetylglucosaminyltransferase: 105134152, 105125004; beta-1,4-N-acetylglucosaminyltransferase: 105113164.
  GDP-D-mannose + N,N'-Chitobiosyldiphosphodolichol <=> GDP + G00003 (R05972, EC 2.4.1.142). Catalysed by beta-1,4-mannosyltransferase: 105113808.
  GDP-D-mannose + G00003 <=> GDP + G00004 (R05973, EC 2.4.1.132). Catalysed by alpha-1,3/alpha-1,6-mannosyltransferase: 105139363.
  G00005 + GDP-D-mannose <=> G10526 + GDP (R06127, EC 2.4.1.131). Catalysed by alpha-1,2-mannosyltransferase: LEW3 (105139446).
  G10526 + GDP-D-mannose <=> G00006 + GDP (R06128, EC 2.4.1.131). Catalysed by alpha-1,2-mannosyltransferase: LEW3.
  GDP-D-mannose + G00004 <=> GDP + G00005 (R06238, EC 2.4.1.257). Catalysed by alpha-1,3/alpha-1,6-mannosyltransferase: 105139363.
  Dolichyl phosphate D-mannose + G00006 <=> Dolichyl phosphate + G10595 (R06258, EC 2.4.1.258). Catalysed by alpha-1,3-mannosyltransferase: ALG3 (105132014).
  Dolichyl phosphate D-mannose + G10596 <=> Dolichyl phosphate + G10597 (R06260, EC 2.4.1.260). Catalysed by alpha-1,6-mannosyltransferase: ALG12 (105120738).
  Dolichyl phosphate D-mannose + G10597 <=> Dolichyl phosphate + G00007 (R06261, EC 2.4.1.261). Catalysed by alpha-1,2-mannosyltransferase: 105119320, EBS3 (105129275).

[Interactions and regulation (reference wiring, genes placed by orthology)]
  MNS3 is linked to 105141164 [MAN1A_C]/105131659 [MAN1A_C]/105120946 [MAN1A_C] (relation type not given).
  105141164 [MAN1A_C]/105131659 [MAN1A_C]/105120946 [MAN1A_C] is linked to CGL1/105108312 [MGAT1] (relation type not given).
  CGL1/105108312 [MGAT1] is linked to GMII/105114251 [MAN2] (relation type not given).
  GMII/105114251 [MAN2] is linked to 105115112 [MGAT2] (relation type not given).
  105115112 [MGAT2] is linked to XYLT (relation type not given).
  XYLT is linked to FUT11 (relation type not given).
  FUT11 is linked to 105117419 [GALT1]/105120591 [GALT1] and HEXO1 group (HEXO1, HEXO3, HEXO2, 105127845 [HEXA_B], 105114099 [HEXA_B], 105111394 [HEXA_B]) (relation type not given).
  105117419 [GALT1]/105120591 [GALT1] is linked to 105110615 [FUT13] (relation type not given).
  105110615 [FUT13] is linked to HEXO1 group (relation type not given).

[Other genes on the map]
  105117419: beta-1,3-galactosyltransferase 15-like [K14413; EC 2.4.1.-]
  105120591: beta-1,3-galactosyltransferase 15-like isoform X1 [K14413; EC 2.4.1.-]
  105110615: alpha-(1,4)-fucosyltransferase-like isoform X1 [K14412; EC 2.4.1.65]
  HEXO1 (105127488): beta-hexosaminidase 1 [K12373; EC 3.2.1.52]
  105127845: uncharacterized protein LOC105127845 [K12373; EC 3.2.1.52]
  105114099: beta-hexosaminidase 2-like [K12373; EC 3.2.1.52]
  HEXO3 (105115546): beta-hexosaminidase 3 [K12373; EC 3.2.1.52]
  HEXO2 (105111376): beta-hexosaminidase 2 [K12373; EC 3.2.1.52]
  105111394: beta-hexosaminidase 2-like [K12373; EC 3.2.1.52]

This pathway is Various types of N-glycan biosynthesis - Populus euphratica (Euphrates poplar).
KEGG pathway peu00513
Class: Metabolism > Glycan biosynthesis and metabolism

[Modules complete in this genome]
  N-glycosylation by oligosaccharyltransferase (M00072)
